Biotin biosynthesis in Natronomonas pharaonis DSM 2160

Class: Cofactor biosynthesis. Proteins placed by automatic annotation (unreviewed entries).

Sub-pathway: biotin from 7,8-diaminononanoate
Step 1 of 2: dethiobiotin synthase (EC 6.3.3.3). Genes: bioD (NP_4230A, A0A1U7EYB1)
  (7R,8S)-7,8-diammoniononanoate + CO2 + ATP = (4R,5S)-dethiobiotin + ADP + phosphate + 3 H(+) [RHEA:15805]

Not placed at a step:
Member: 8-amino-7-oxononanoate carboxylating dehydrogenase (EC 2.6.1.121). Genes: bioU (NP_4234A, A0A1U7EYA0)
  (8S)-8-amino-7-oxononanoate + L-lysyl-[protein] + NADH + H(+) = N(6)-[(2S,3R)-2-amino-8-carboxyoctan-3-yl]-L-lysyl-[protein] + NAD(+) + H2O [RHEA:63672]
  N(6)-[(2S,3R)-2-amino-8-carboxyoctan-3-yl]-L-lysyl-[protein] + CO2 + NADP(+) + H2O = (7R,8S)-8-amino-7-(carboxyamino)nonanoate + (S)-2-amino-6-oxohexanoyl-[protein] + NADPH + 3 H(+) [RHEA:63668]
  (8S)-8-amino-7-oxononanoate + L-lysyl-[protein] + NADPH + H(+) = N(6)-[(2S,3R)-2-amino-8-carboxyoctan-3-yl]-L-lysyl-[protein] + NADP(+) + H2O [RHEA:63664]
  N(6)-[(2S,3R)-2-amino-8-carboxyoctan-3-yl]-L-lysyl-[protein] + CO2 + NAD(+) + H2O = (7R,8S)-8-amino-7-(carboxyamino)nonanoate + (S)-2-amino-6-oxohexanoyl-[protein] + NADH + 3 H(+) [RHEA:63676]
  (8S)-8-amino-7-oxononanoate + L-lysyl-[protein] + CO2 = (7R,8S)-8-amino-7-(carboxyamino)nonanoate + (S)-2-amino-6-oxohexanoyl-[protein] + 2 H(+) [RHEA:63660]
